Glyma.13G149900 targets
Glycine max, PlantRegMap

Method: promoter motif matches that lie in conserved elements or pass the FunTFBS conservation filter

Targets with a functional binding site (FunTFBS) (43):
Glyma.01G164000, Glyma.04G050000, Glyma.04G134500, Glyma.04G200600, Glyma.04G203700, Glyma.04G205300, Glyma.05G200800, Glyma.06G164900, Glyma.06G190000, Glyma.06G307600, Glyma.08G034600, Glyma.08G034700, Glyma.08G158200, Glyma.08G250700, Glyma.08G352800, Glyma.10G125000, Glyma.10G235100, Glyma.11G013200, Glyma.11G079500, Glyma.13G012700, Glyma.13G028400, Glyma.13G041400, Glyma.13G113300, Glyma.13G204300, Glyma.13G324900,
Glyma.13G330600, Glyma.14G011100, Glyma.14G092600, Glyma.15G022500, Glyma.15G131500, Glyma.16G074200, Glyma.16G104500, Glyma.16G130400, Glyma.17G082100, Glyma.18G115300, Glyma.20G045700, Glyma.20G055900, Glyma.20G077300, Glyma.20G141600, Glyma.20G205400, Glyma.20G241100, Glyma.U033900, Glyma.U035000

Targets with a motif in a conserved element (186):
Glyma.02G308100, Glyma.09G020800, Glyma.19G139200, Glyma.17G153100, Glyma.20G164500, Glyma.14G142900, Glyma.19G079900, Glyma.08G250800, Glyma.20G159200, Glyma.18G062500, Glyma.13G311900, Glyma.13G110200, Glyma.17G167700, Glyma.01G022000, Glyma.10G178900, Glyma.18G062600, Glyma.07G091000, Glyma.17G103400, Glyma.05G004000, Glyma.13G365900, Glyma.10G015400, Glyma.09G201700, Glyma.07G147400, Glyma.07G132200, Glyma.14G152500,
Glyma.16G080300, Glyma.10G163100, Glyma.16G083400, Glyma.12G137700, Glyma.12G165000, Glyma.13G193600, Glyma.20G097200, Glyma.07G221700, Glyma.03G201900, Glyma.08G365300, Glyma.12G074300, Glyma.16G022800, Glyma.13G351500, Glyma.12G115700, Glyma.20G054300, Glyma.05G088600, Glyma.13G012300, Glyma.13G021200, Glyma.09G011700, Glyma.07G042400, Glyma.13G155000, Glyma.09G091000, Glyma.05G159200, Glyma.08G054500, Glyma.08G133300,
Glyma.12G235700, Glyma.19G047000, Glyma.03G073800, Glyma.19G198100, Glyma.07G145500, Glyma.03G081400, Glyma.11G200100, Glyma.09G203300, Glyma.16G056500, Glyma.05G127100, Glyma.07G069700, Glyma.13G021600, Glyma.03G220500, Glyma.04G190600, Glyma.12G000800, Glyma.14G107700, Glyma.12G098700, Glyma.08G330400, Glyma.01G020500, Glyma.15G116200, Glyma.20G148100, Glyma.13G328600, Glyma.05G003300, Glyma.19G094200, Glyma.16G091300,
Glyma.02G037700, Glyma.10G102200, Glyma.01G192300, Glyma.19G012400, Glyma.08G117000, Glyma.05G210500, Glyma.12G174700, Glyma.10G185000, Glyma.08G279800, Glyma.12G025100, Glyma.11G229700, Glyma.12G023400, Glyma.16G162200, Glyma.15G034000, Glyma.08G009400, Glyma.10G248600, Glyma.17G067600, Glyma.03G205000, Glyma.18G182300, Glyma.03G140200, Glyma.11G216400, Glyma.01G190300, Glyma.18G182200, Glyma.04G184400, Glyma.08G231800,
Glyma.13G013800, Glyma.01G116800, Glyma.10G242300, Glyma.07G145400, Glyma.01G195400, Glyma.03G144900, Glyma.10G046300, Glyma.19G158800, Glyma.06G108100, Glyma.07G081600, Glyma.10G230800, Glyma.14G151500, Glyma.19G140400, Glyma.13G030700, Glyma.09G031800, Glyma.04G223400, Glyma.18G073900, Glyma.19G233700, Glyma.10G011400, Glyma.02G054200, Glyma.03G258600, Glyma.03G015800, Glyma.03G019700, Glyma.03G063000, Glyma.10G027000,
Glyma.16G150900, Glyma.18G029200, Glyma.19G076500, Glyma.14G099100, Glyma.06G019200, Glyma.14G197400, Glyma.08G075000, Glyma.03G106200, Glyma.05G246400, Glyma.02G197900, Glyma.08G132800, Glyma.18G295800, Glyma.18G248600, Glyma.03G156500, Glyma.05G017800, Glyma.11G256900, Glyma.07G272900, Glyma.10G251900, Glyma.10G011300, Glyma.11G056700, Glyma.12G155600, Glyma.09G149500, Glyma.20G101400, Glyma.05G129900, Glyma.12G001600,
Glyma.18G207300, Glyma.20G177200, Glyma.19G139000, Glyma.10G163400, Glyma.07G074800, Glyma.07G207600, Glyma.12G020200, Glyma.02G008700, Glyma.18G296900, Glyma.06G111100, Glyma.14G089500, Glyma.01G045100, Glyma.13G201200, Glyma.03G121400, Glyma.13G011900, Glyma.11G047800, Glyma.12G016800, Glyma.01G113900, Glyma.12G173300, Glyma.15G127200, Glyma.15G025600, Glyma.10G044200, Glyma.15G163700, Glyma.13G000600, Glyma.09G057400,
Glyma.02G248600, Glyma.13G014100, Glyma.09G233600, Glyma.20G145500, Glyma.14G106200, Glyma.16G186900, Glyma.11G182900, Glyma.15G083300, Glyma.08G366600, Glyma.14G076100, Glyma.19G200400
